Hopanoid biosynthesis in Cytobacillus firmus

Class: Secondary metabolite biosynthesis. Proteins placed by automatic annotation (unreviewed entries).

Other members. Genes: DFO70_106226 (A0A366JV46), DFO70_102415 (A0A366K4M6)
